Organism: Collinsella aerofaciens ATCC 25986. Proteins placed by automatic annotation (unreviewed entries).

Sub-pathway: GMP from XMP (L-Gln route)
Step 1 of 1: GMP synthase (glutamine-hydrolyzing) (EC 6.3.5.2). Genes: guaA (GXM19_09950, A4E8I2)
  XMP + L-glutamine + ATP + H2O = GMP + L-glutamate + AMP + diphosphate + 2 H(+) [RHEA:11680]

Pathway: GMP biosynthesis (purine metabolism) in Collinsella aerofaciens ATCC 25986.
